# Chromatin organisation > post-translational histone modification > histone deacetylation > HD1 histone deacetylase family > class-I histone deacetylase activities > HDA9-PWR deacetylation complex > component HOS15

Organism: Brachypodium distachyon
Source: MapMan bin assignment (PLAZA 5.0)

Genes assigned to this bin (1):
- LOC100831763 (WD40 repeat-containing protein HOS15)

Identifier: 12.3.2.1.1.1.3
Parent bin: Chromatin organisation > post-translational histone modification > histone deacetylation > HD1 histone deacetylase family > class-I histone deacetylase activities > HDA9-PWR deacetylation complex
